UDP-alpha-D-glucuronate biosynthesis in Microterricola gilva

Class: Nucleotide-sugar biosynthesis. Proteins placed by automatic annotation (unreviewed entries).

Sub-pathway: UDP-alpha-D-glucuronate from UDP-alpha-D-glucose
Step 1 of 1: UDP-glucose 6-dehydrogenase (EC 1.1.1.22). Genes: EV379_2877 (A0A4Q8AR46)
  UDP-alpha-D-glucose + 2 NAD(+) + H2O = UDP-alpha-D-glucuronate + 2 NADH + 3 H(+) [RHEA:23596]
